EMBL GEMs Celeribacter indicus P73: Threonine and Lysine Metabolism
Organism: Celeribacter indicus P73
12 reactions and 16 genes.
The model file names no subsystems; reactions are grouped by the subsystem or pathway that their identifiers have in BiGG, VMH, KEGG or MetaCyc, so a group may be only a fragment of its pathway.

1. Aspartate kinase (ASPK), EC 2.7.2.4
   L-Aspartate + ATP <-> 4-Phospho-L-aspartate + ADP  (cytosol)
   Genes: WP_043868207.1 or WP_043868938.1

2. Aspartate-semialdehyde dehydrogenase (ASAD), EC 1.2.1.11
   L-Aspartate 4-semialdehyde + Nicotinamide adenine dinucleotide phosphate + Phosphate <-> 4-Phospho-L-aspartate + H+ + Nicotinamide adenine dinucleotide phosphate - reduced  (cytosol)
   Genes: WP_043868331.1

3. L-allo-threonine dehydrogenase (ATHRDHr), EC 1.1.1.381
   L-Allo-threonine + Nicotinamide adenine dinucleotide phosphate <-> L-2-Amino-3-oxobutanoate + H+ + Nicotinamide adenine dinucleotide phosphate - reduced  (cytosol)
   Genes: WP_043868788.1

4. Homoserine dehydrogenase (NADPH) (HSDy), EC 1.1.1.3
   L-Homoserine + Nicotinamide adenine dinucleotide phosphate <-> L-Aspartate 4-semialdehyde + H+ + Nicotinamide adenine dinucleotide phosphate - reduced  (cytosol)
   Genes: WP_043870457.1

5. Dihydrodipicolinate synthase (DHDPS)
   L-Aspartate 4-semialdehyde + Pyruvate -> 2,3-Dihydrodipicolinate + H+ + 2 H2O  (cytosol)
   Genes: WP_043868376.1 or WP_043870110.1 or WP_043871316.1

6. Dihydrodipicolinate reductase (NADPH) (DHDPRy), EC 1.3.1.26
   2,3-Dihydrodipicolinate + H+ + Nicotinamide adenine dinucleotide phosphate - reduced -> Nicotinamide adenine dinucleotide phosphate + 2,3,4,5-Tetrahydrodipicolinate  (cytosol)
   Genes: WP_043868271.1

7. Tetrahydrodipicolinate succinylase (THDPS), EC 2.3.1.117
   H2O + Succinyl-CoA + 2,3,4,5-Tetrahydrodipicolinate -> Coenzyme A + N-Succinyl-2-L-amino-6-oxoheptanedioate  (cytosol)
   Genes: WP_043871262.1

8. Succinyldiaminopimelate transaminase (SDPTA), EC 2.6.1.17
   2-Oxoglutarate + N-Succinyl-LL-2,6-diaminoheptanedioate <-> L-Glutamate + N-Succinyl-2-L-amino-6-oxoheptanedioate  (cytosol)
   Genes: WP_043868249.1 or WP_043868621.1

9. Succinyl-diaminopimelate desuccinylase (SDPDS), EC 3.5.1.18
   H2O + N-Succinyl-LL-2,6-diaminoheptanedioate -> LL-2,6-Diaminoheptanedioate + Succinate  (cytosol)
   Genes: WP_043867951.1

10. Diaminopimelate epimerase (DAPE), EC 5.1.1.7
   LL-2,6-Diaminoheptanedioate <-> Meso-2,6-Diaminoheptanedioate  (cytosol)
   Genes: WP_043868173.1

11. Diaminopimelate decarboxylase (DAPDC), EC 4.1.1.20
   Meso-2,6-Diaminoheptanedioate + H+ -> CO2 + L-Lysine  (cytosol)
   Genes: WP_043871147.1

12. Threonine synthase (THRS), EC 4.2.3.1
   H2O + O-Phospho-L-homoserine -> Phosphate + L-Threonine  (cytosol)
   Genes: WP_043868925.1